A KEGG organism pathway
Organism: Palleronia sp. LCG004 (Prokaryotes > Bacteria > Alphaproteobacteria > Palleronia)
Derived from the reference map by orthology, which does not show that the pathway is active here.

Genes:
flgA (RVY76_14345): flagellar basal body P-ring formation protein FlgA [K02386]
flgC (RVY76_14370): flagellar basal-body rod protein FlgC [K02388]
flgG (RVY76_14350): flagellar basal-body rod protein FlgG [K02392]
flgH (RVY76_14340): flagellar L-ring protein FlgH [K02393]
flgK (RVY76_00610): flagellar hook-associated protein 1 [K02396]
flhA (RVY76_14315): flagellar biosynthesis protein FlhA [K02400]
RVY76_14325: flagellar type III secretion system protein FlhB [K02401]
RVY76_14400: flagellin [K02406]
fliE (RVY76_14365): flagellar hook-basal body complex protein FliE [K02408]
fliF (RVY76_14285): flagellar M-ring protein FliF [K02409]
RVY76_14380: FliI/YscN family ATPase [K02412; EC 7.4.2.8]
RVY76_14290: flagellar basal body-associated FliL family protein [K02415]
RVY76_09440: FliM/FliN family flagellar motor switch protein [K02416]
fliP (RVY76_14270): flagellar biosynthesis protein FliP [K02419]
motA (RVY76_14305): flagellar motor stator protein MotA [K02556]
RVY76_00600: flagellar motor protein MotB [K02557]
RVY76_03990: peptidoglycan -binding protein [K02557]
rpoD (RVY76_04520): RNA polymerase primary sigma factor [K03086]

Name of this pathway: Flagellar assembly - Palleronia sp. LCG004
KEGG pathway plcg02040
Class: Cellular Processes > Cell motility
